Purine nucleoside salvage in Acetivibrio ethanolgignens

Class: Purine metabolism. Proteins placed by automatic annotation (unreviewed entries).

Member: purine-nucleoside phosphorylase (EC 2.4.2.1). Genes: ASU35_12840 (A0A0V8QD17)
  a purine 2'-deoxy-D-ribonucleoside + phosphate = a purine nucleobase + 2-deoxy-alpha-D-ribose 1-phosphate [RHEA:36431]
